EMBL GEMs Legionella moravica DSM 19234: genome-scale metabolic model of Legionella moravica DSM 19234
Built automatically with CarveMe from the RefSeq genome (Machado et al. 2018, PMID 30192979).

The model has 1481 reactions, 1093 metabolites and 589 genes. Metabolites by compartment: cytosol 775, periplasm 192, extracellular space 126.
The model file names no subsystems; reactions are grouped by the subsystem or pathway that their identifiers have in BiGG, VMH, KEGG or MetaCyc, so a group may be only a fragment of its pathway.

Subsystems (reactions, genes):
- Glycerophospholipid metabolism: 140, 20
- Exchange and demand reactions: 126, 0
- Cofactor and Prosthetic Group Biosynthesis: 121, 91
- Transport, Inner Membrane: 118, 49
- Cell Envelope Biosynthesis: 114, 39
- Nucleotide Salvage Pathway: 90, 51
- Transport, Outer Membrane Porin: 64, 3
- Membrane Lipid Metabolism: 56, 30
- Alternate Carbon Metabolism: 40, 32
- Transport: 37, 34
- Inorganic Ion Transport and Metabolism: 30, 20
- Transport, extracellular: 29, 14
- Transport, Outer Membrane: 26, 8
- Murein Recycling: 26, 17
- PHAs Metabolism: 24, 2
- Arginine and proline metabolism: 24, 18
- Purine and Pyrimidine Biosynthesis: 23, 21
- Reactions with no subsystem: 19, 10
- Tyrosine, Tryptophan, and Phenylalanine Metabolism: 19, 16
- Lipopolysaccharide Biosynthesis / Recycling: 19, 18
- Oxidative Phosphorylation: 18, 27
- Lysine metabolism: 16, 8
- Methionine Metabolism: 16, 5
- Glycolysis / Gluconeogenesis: 15, 16
- Histidine metabolism: 14, 16
- Valine, leucine, and isoleucine metabolism: 13, 5
- Murein Biosynthesis: 12, 8
- Citric Acid Cycle: 11, 14
- Cysteine Metabolism: 11, 11
- Threonine and Lysine Metabolism: 11, 10
- Pentose phosphate pathway: 11, 10
- Glycine and Serine Metabolism: 9, 8
- Folate Metabolism: 9, 5
- Amino acids and related molecules: 8, 4
- Pyruvate metabolism: 7, 8
- 4 hydroxyphenylacetate catabolism: 6, 2
- Tyrosine metabolism: 6, 4
- Lipids: 6, 3
- Nitrogen metabolism: 6, 5
- Alanine and Aspartate Metabolism: 6, 5
- Glutamate metabolism: 6, 7
- Aromatic Compounds Degradation, B Ketoadipate pathway: 5, 1
- Vitamins and Cofactor Biosynthesis: 5, 3
- Aromatic Compound degradation: 5, 1
- Fatty acid activation: 5, 4
- NAD Metabolism: 5, 2
- Valine, leucine and isoleucine degradation: 4, 3
- Anaplerotic Reactions: 4, 5
- Fatty Acid Degradation: 3, 4
- Lysine biosynthesis: 3, 2
- TCA cycle: 3, 2
- Amino Acid Metabolism: 3, 1
- Glycine, serine and threonine metabolism: 3, 0
- Folate biosynthesis: 3, 2
- Sterol Biosynthesis: 3, 1
- Carbohydrates and related molecules: 3, 1
- Glyoxylate and dicarboxylate metabolism: 3, 3
- Glycine, serine, alanine, and threonine metabolism: 3, 2
- Methylglyoxal Metabolism: 3, 2
- Propanoate metabolism: 2, 2
- Other Amino Acid Metabolism: 2, 2
- Nucleotides: 2, 1
- Pyrimidine metabolism: 2, 2
- Riboflavin metabolism: 2, 2
- Polyprenyl Metabolism: 2, 1
- Energy Metabolism: 2, 1
- Central Metabolism: 2, 1
- Putative Transporters: 2, 1
- Biomass and maintenance functions: 2, 3
- Gluconeogenesis: 2, 2
- Fatty Acid Metabolism: 2, 0
- Benzoate degradation: 1, 1
- Aminosugars metabolism: 1, 0
- Carbohydrate Metabolism: 1, 1
- Alternate Carbon, Butanediol Metabolism: 1, 0
- Coenzymes and prosthetic groups: 1, 0
- IMP Biosynthesis: 1, 0
- Stickland Reaction: 1, 1
- Redox Metabolism: 1, 1
- Tetrahydrobiopterin: 1, 0
- Galactose metabolism: 1, 0
- Calvin cycle/Pentose phosphate pathway: 1, 0
- Butanoate metabolism: 1, 3
- Terpenoid backbone biosynthesis: 1, 1
- Citrate cycle (TCA cycle): 1, 1
- Nucleotide Metabolism: 1, 1
- Inositol phosphate metabolism: 1, 0
- 1 2 Propanediol Catabolism: 1, 1
- Inositol Metabolism: 1, 1
- Other: 1, 0
- Nitrite metabolism: 1, 1
- Homogentisate Pathway: 1, 1
- Respiration: 1, 1
- Nucleotides and nucleic acids: 1, 1
- Vitamin B6 metabolism: 1, 1
- Pyridoxine Metabolism: 1, 1
- Alanine, aspartate and glutamate metabolism: 1, 0
- Cofactor and Prosthetic Group Metabolism: 1, 4
- Thiamine metabolism: 1, 1
- Aromatic Compounds Degradation, Toluene Pathway: 1, 2

Biomass reaction Biomass reaction: 0.000215957 10-Formyltetrahydrofolate + 0.497466 L-Alanine + 0.000215957 S-Adenosyl-L-methionine + 0.286451 L-Arginine + 0.233442 L-Asparagine + 0.233442 L-Aspartate + 52.4155 ATP + 0.00504062 Calcium + 0.00504062 Chloride + 0.000557809 Coenzyme A + 9.68419e-05 Co2+ + 0.129292 CTP + 0.000686609 Cu2+ + 0.0886878 L-Cysteine + 0.0253397 DATP + 0.0261638 DCTP + 0.0261638 DGTP + 0.0253397 DTTP + 0.000215957 Flavin adenine dinucleotide oxidized + 0.00650293 Fe2+ + 0.00756142 Fe3+ + 0.254849 L-Glutamine + 0.254849 L-Glutamate + 0.59329 Glycine + 0.208303 GTP + 47.0666 H2O + 0.0917461 L-Histidine + 0.281354 L-Isoleucine + 0.189029 Potassium + 0.436303 L-Leucine + 0.332324 L-Lysine + 0.148832 L-Methionine + 0.00840103 Magnesium + 0.000215957 5,10-Methylenetetrahydrofolate + 0.000669178 Mn2+ + 9.68419e-05 Menaquinol 8 + 0.00177318 Nicotinamide adenine dinucleotide + 0.000432883 Nicotinamide adenine dinucleotide phosphate + 0.179414 L-Phenylalanine + 0.214074 L-Proline + 0.000215957 Pyridoxal 5'-phosphate + 0.000215957 Riboflavin + 0.208977 L-Serine + 0.004201 Sulfate + 0.000215957 5,6,7,8-Tetrahydrofolate + 0.000215957 Thiamine diphosphate + 0.245675 L-Threonine + 0.0550478 L-Tryptophan + 0.133541 L-Tyrosine + 0.0968419 Undecaprenyl-diphospho-N-acetylmuramoyl-(N-acetylglucosamine)-L-ala-D-glu-meso-2,6-diaminopimeloyl-D-ala-D-ala + 0.139553 UTP + 0.409798 L-Valine + 0.000330231 Zinc => 52.2462 ADP + 52.2462 H+ + 52.242 Phosphate + 0.749462 Diphosphate